NAD(+) biosynthesis in Methylophaga muralis

Class: Cofactor biosynthesis. Proteins placed by automatic annotation (unreviewed entries).

Sub-pathway: iminoaspartate from L-aspartate (oxidase route)
Step 1 of 1: L-aspartate oxidase (EC 1.4.3.16). Genes: nadB (A9E74_01778, A0A1E3GR27)
  L-aspartate + O2 = iminosuccinate + H2O2 [RHEA:25876]

Sub-pathway: quinolinate from iminoaspartate
Step 1 of 1: quinolinate synthase (EC 2.5.1.72). Genes: nadA (A9E74_02305, A0A1E3GPK7)
  iminosuccinate + dihydroxyacetone phosphate = quinolinate + phosphate + 2 H2O + H(+) [RHEA:25888]

Sub-pathway: nicotinate D-ribonucleotide from quinolinate
Step 1 of 1: nicotinate-nucleotide diphosphorylase (carboxylating) (EC 2.4.2.19). Genes: nadC (A9E74_02631, A0A1E3GNK1)
  nicotinate beta-D-ribonucleotide + CO2 + diphosphate = quinolinate + 5-phospho-alpha-D-ribose 1-diphosphate + 2 H(+) [RHEA:12733]

Sub-pathway: deamido-NAD(+) from nicotinate D-ribonucleotide
Step 1 of 1: nicotinate-nucleotide adenylyltransferase (EC 2.7.7.18). Genes: nadD (A9E74_02254, A0A1E3GPU0)
  nicotinate beta-D-ribonucleotide + ATP + H(+) = deamido-NAD(+) + diphosphate [RHEA:22860]

Sub-pathway: NAD(+) from deamido-NAD(+) (L-Gln route)
Step 1 of 1: NAD(+) synthase (glutamine-hydrolyzing) (EC 6.3.5.1). Genes: nadE (A9E74_01790, A0A1E3GR39)
  deamido-NAD(+) + L-glutamine + ATP + H2O = L-glutamate + AMP + diphosphate + NAD(+) + H(+) [RHEA:24384]
